Taurine and hypotaurine metabolism in unclassified Clostridiales 4 (metagenomic species pangenome msp_0699)
Subsystem of Gut microbiome atlas model msp_0699, a genome-scale metabolic model of unclassified Clostridiales 4 (metagenomic species pangenome msp_0699). It holds 4 reactions.
The model file names no subsystems; reactions are grouped by the subsystem or pathway that their identifiers have in BiGG, VMH, KEGG or MetaCyc, so a group may be only a fragment of its pathway.

reaction | equation | compartment | EC | gene rule | PMID
rxn00173: Acetyl-CoA:orthophosphate acetyltransferase | Phosphate + Acetyl-CoA + H+ <=> CoA + Acetylphosphate | cytosol | 2.3.1.8 | - | -
rxn00225: ATP:acetate phosphotransferase | ADP + Acetylphosphate => ATP + Acetate + H+ | cytosol | 2.7.2.1, 2.7.2.15 | - | -
rxn01233: Taurine:2-oxoglutarate aminotransferase | 2-Oxoglutarate + Taurine <=> L-Glutamate + Sulfoacetaldehyde | cytosol | 2.6.1.55 | - | -
rxn01758 | H2O + NAD + 3-Sulfinoalanine => NADH + H+ + L-Cysteate | cytosol | - | - | -